Organism: Herpetosiphon aurantiacus DSM 785. Proteins placed by automatic annotation (unreviewed entries).

Member: molybdopterin molybdotransferase (EC 2.10.1.1). Genes: Haur_0387 (A9AUB9)
  adenylyl-molybdopterin + molybdate = Mo-molybdopterin + AMP + H(+) [RHEA:35047]
Member: GTP 3',8-cyclase (EC 4.1.99.22). Genes: moaA (Haur_0327, A9B7K6)
  GTP + AH2 + S-adenosyl-L-methionine = (8S)-3',8-cyclo-7,8-dihydroguanosine 5'-triphosphate + 5'-deoxyadenosine + L-methionine + A + H(+) [RHEA:49576]
Other members. Genes: Haur_4811 (A9B291)

Pathway: molybdopterin biosynthesis (cofactor biosynthesis) in Herpetosiphon aurantiacus DSM 785.
